MapMan bin: RNA biosynthesis > RNA polymerase II-dependent transcription > transcription elongation > SPT4-SPT5 transcription elongation complex
Species: Triticum turgidum
Database: MapMan bin assignment (PLAZA 5.0)
Identifier: 15.3.5.3
Parent bin: RNA biosynthesis > RNA polymerase II-dependent transcription > transcription elongation
Child terms with annotated genes: RNA biosynthesis > RNA polymerase II-dependent transcription > transcription elongation > SPT4-SPT5 transcription elongation complex > component SPT4 (2); RNA biosynthesis > RNA polymerase II-dependent transcription > transcription elongation > SPT4-SPT5 transcription elongation complex > component SPT5 (4)

RNA biosynthesis > RNA polymerase II-dependent transcription > transcription elongation > SPT4-SPT5 transcription elongation complex > component SPT4 (2):
TRITD2Bv1G062950 TRITD2Av1G051270

RNA biosynthesis > RNA polymerase II-dependent transcription > transcription elongation > SPT4-SPT5 transcription elongation complex > component SPT5 (4):
TRITD7Bv1G028940, TRITD6Bv1G190320, TRITD6Av1G196630, TRITD7Av1G053920
